A KEGG organism pathway
Organism: Paraburkholderia megapolitana (Prokaryotes > Bacteria > Betaproteobacteria > Paraburkholderia)
Genes are placed on KEGG's reference pathway by orthology. The organism may not use every step.

Reaction sequence 1:
Step 1: L-Glutamate => gamma-L-Glutamyl-L-cysteine. ATP + L-Glutamate + L-Cysteine <=> ADP + Orthophosphate + gamma-L-Glutamyl-L-cysteine (R00894, EC 6.3.2.2). Catalysed by glutamate---cysteine ligase: FNZ07_03445, gshA (FNZ07_15225), FNZ07_33450; glutamate---cysteine ligase / carboxylate-amine ligase: FNZ07_33335.
Step 2: gamma-L-Glutamyl-L-cysteine => Glutathione. ATP + gamma-L-Glutamyl-L-cysteine + Glycine <=> ADP + Orthophosphate + Glutathione (R00497, EC 6.3.2.3). Catalysed by glutathione synthase: gshB (FNZ07_15230).

Further reactions:
* 5-Oxoproline => L-Glutamate. ATP + 5-Oxoproline + 2 H2O <=> ADP + Orthophosphate + L-Glutamate (R00251, EC 3.5.2.9). Catalysed by 5-oxoprolinase (ATP-hydrolysing) subunit A: pxpA (FNZ07_17110), pxpA (FNZ07_32335); 5-oxoprolinase (ATP-hydrolysing) subunit B: pxpB (FNZ07_32325); 5-oxoprolinase (ATP-hydrolysing) subunit C: FNZ07_32330.
* NADPH + Glutathione disulfide => NADP+ + Glutathione. 2 Glutathione + NADP+ <=> Glutathione disulfide + NADPH + H+ (R00115, EC 1.8.1.7). Catalysed by glutathione reductase (NADPH): gor (FNZ07_06840).
* Glutathione => Glutathione disulfide. Hydrogen peroxide + 2 Glutathione <=> Glutathione disulfide + 2 H2O (R00274, EC 1.11.1.9). Catalysed by glutathione peroxidase: FNZ07_24800.
* Glutathione => Cys-Gly + L-Glutamate. Glutathione + H2O <=> Cys-Gly + L-Glutamate (R00494, EC 3.4.19.13). Catalysed by gamma-glutamyltranspeptidase / glutathione hydrolase: ggt (FNZ07_07015), FNZ07_23920, FNZ07_30320.
* Cys-Gly => Glycine + L-Cysteine. Cys-Gly + H2O <=> L-Cysteine + Glycine (R00899, EC 3.4.11.1, 3.4.11.2). Catalysed by leucyl aminopeptidase: FNZ07_18605; aminopeptidase N: FNZ07_12190, pepN (FNZ07_28250).
* Glutathione + L-Amino acid => (5-L-Glutamyl)-L-amino acid + Cys-Gly. Glutathione + L-Amino acid <=> Cys-Gly + (5-L-Glutamyl)-L-amino acid (R01262, EC 2.3.2.2). Catalysed by gamma-glutamyltranspeptidase / glutathione hydrolase: ggt, FNZ07_23920, FNZ07_30320.
* RX + Glutathione => R-S-Glutathione. RX + Glutathione <=> Halide + R-S-Glutathione (R03522, EC 2.5.1.18). Catalysed by glutathione S-transferase: FNZ07_01795, FNZ07_03670, FNZ07_04715, FNZ07_07090, FNZ07_08225, FNZ07_09970, FNZ07_12535, FNZ07_14590, FNZ07_14750, FNZ07_19940, gstA (FNZ07_20670), FNZ07_23890, FNZ07_24110, FNZ07_30190, FNZ07_32300.
* R-S-Glutathione => R-S-Cysteinylglycine + L-Glutamate. R-S-Glutathione + H2O <=> R-S-Cysteinylglycine + L-Glutamate (R03916, EC 2.3.2.2). Catalysed by gamma-glutamyltranspeptidase / glutathione hydrolase: ggt, FNZ07_23920, FNZ07_30320.
* R-S-Cysteinylglycine => S-Substituted L-cysteine + Glycine. R-S-Cysteinylglycine + H2O <=> S-Substituted L-cysteine + Glycine (R04951, EC 3.4.11.1, 3.4.11.2). Catalysed by leucyl aminopeptidase: FNZ07_18605; aminopeptidase N: FNZ07_12190, pepN.
* Glutathione <=> Cys-Gly + 5-Oxoproline (R11861, EC 4.3.2.7). Catalysed by glutathione-specific gamma-glutamylcyclotransferase: FNZ07_03385, FNZ07_30405.
* Glutathione => Glutathione disulfide. 2 Glutathione + ROOH <=> Glutathione disulfide + H2O + ROH (R12578, EC 1.11.1.27). Catalysed by glutaredoxin/glutathione-dependent peroxiredoxin: FNZ07_30850.
* NADP+ => NADPH. Isocitrate + NADP+ <=> 2-Oxoglutarate + CO2 + NADPH + H+ (R00267, EC 1.1.1.42). Catalysed by isocitrate dehydrogenase: FNZ07_29420.
* NADP+ => NADPH. 6-Phospho-D-gluconate + NADP+ <=> D-Ribulose 5-phosphate + CO2 + NADPH + H+ (R01528, EC 1.1.1.44). Catalysed by 6-phosphogluconate dehydrogenase: gndA (FNZ07_02270), gnd (FNZ07_09830).
* NADP+ => NADPH. beta-D-Glucose 6-phosphate + NADP+ <=> D-Glucono-1,5-lactone 6-phosphate + NADPH + H+ (R02736, EC 1.1.1.363, 1.1.1.49). Catalysed by glucose-6-phosphate 1-dehydrogenase: FNZ07_05370, zwf (FNZ07_10025), zwf (FNZ07_28645).
* Putrescine => Spermidine. S-Adenosylmethioninamine + Putrescine <=> 5'-Methylthioadenosine + Spermidine (R01920, EC 2.5.1.16). Catalysed by spermidine synthase: speE (FNZ07_15900).
* Cadaverine => Aminopropylcadaverine. S-Adenosylmethioninamine + Cadaverine <=> 5'-Methylthioadenosine + Aminopropylcadaverine (R08359, EC 2.5.1.16). Catalysed by spermidine synthase: speE.

Compounds on the reference map, across all species:
NADPH; NADP+; Acetyl-CoA; L-Glutamate; Glycine; Glutathione; Ascorbate; L-Ornithine; L-Cysteine; Glutathione disulfide; Putrescine; L-Amino acid; Spermidine; gamma-L-Glutamyl-L-cysteine; Spermine; RX; Cys-Gly; Cadaverine; 5-Oxoproline; Trypanothione; R-S-Glutathione; Trypanothione disulfide; Bis-gamma-glutamylcystine; (5-L-Glutamyl)-L-amino acid; Dehydroascorbate; S-Substituted L-cysteine; S-Substituted N-acetyl-L-cysteine; R-S-Cysteinylglycine; Glutathionylspermidine; Glutathionylspermine; Bis(glutathionyl)spermine; Bis(glutathionyl)spermine disulfide; Aminopropylcadaverine; Glutathionylaminopropylcadaverine; Homotrypanothione; Homotrypanothione disulfide; Tryparedoxin; Tryparedoxin disulfide

This pathway is Glutathione metabolism - Paraburkholderia megapolitana.
KEGG pathway pmeg00480
Class: Metabolism > Metabolism of other amino acids

Modules complete in this genome:
* Glutathione biosynthesis, glutamate => glutathione (M00118)

Related pathways:
* Arginine biosynthesis; Alanine, aspartate and glutamate metabolism; Cysteine and methionine metabolism; Taurine and hypotaurine metabolism; Cyanoamino acid metabolism
